Murein Recycling in Vibrio sonorensis CAIM 1076
Subsystem of EMBL GEMs Vibrio sonorensis CAIM 1076, a genome-scale metabolic model of Vibrio sonorensis CAIM 1076. It holds 27 reactions and 24 genes.
The model file names no subsystems; reactions are grouped by the subsystem or pathway that their identifiers have in BiGG, VMH, KEGG or MetaCyc, so a group may be only a fragment of its pathway.

1. Tripeptide (LalaDgluMdap) transport via ABC system (periplasm)
   ATP [cytosol] + H2O [cytosol] + L-alanine-D-glutamate-meso-2,6-diaminoheptanedioate [periplasm] → L-alanine-D-glutamate-meso-2,6-diaminoheptanedioate [cytosol] + ADP [cytosol] + H+ [cytosol] + Phosphate [cytosol]
   Genes: WP_070962967.1 and WP_070962968.1 and WP_070962969.1 and WP_070962970.1 and WP_070966994.1

2. UDP-N-acetylmuramate:L-alanyl-gamma-D-glutamyl-meso-diaminopimelate ligase
   L-alanine-D-glutamate-meso-2,6-diaminoheptanedioate + ATP + UDP-N-acetylmuramate → ADP + H+ + Phosphate + UDP-N-acetylmuramoyl-L-alanyl-D-gamma-glutamyl-meso-2,6-diaminopimelate  (cytosol)
   Genes: WP_070963341.1

3. Tetrapeptide (LalaDgluMdapDala) transport via ABC system (periplasm)
   ATP [cytosol] + H2O [cytosol] + L-alanine-D-glutamate-meso-2,6-diaminoheptanedioate-D-alanine [periplasm] → L-alanine-D-glutamate-meso-2,6-diaminoheptanedioate-D-alanine [cytosol] + ADP [cytosol] + H+ [cytosol] + Phosphate [cytosol]
   Genes: WP_070962967.1 and WP_070962968.1 and WP_070962969.1 and WP_070962970.1 and WP_070966994.1

4. UDP-N-acetylmuramate:L-alanyl-gamma-D-glutamyl-meso-diaminopimelate-D-alanine ligase
   L-alanine-D-glutamate-meso-2,6-diaminoheptanedioate-D-alanine + ATP + UDP-N-acetylmuramate → ADP + H+ + Phosphate + UDP-N-acetylmuramoyl-L-alanyl-D-gamma-glutamyl-meso-2,6-diaminopimelate-D-alanine  (cytosol)
   Genes: WP_070963341.1

5. UDP-N-acetylmuramoyl-L-alanyl-D-gamma-glutamyl-meso-2,6-diaminopimelate-D-alanine L,D-carboxypeptidase
   H2O + UDP-N-acetylmuramoyl-L-alanyl-D-gamma-glutamyl-meso-2,6-diaminopimelate-D-alanine → D-Alanine + UDP-N-acetylmuramoyl-L-alanyl-D-gamma-glutamyl-meso-2,6-diaminopimelate  (cytosol)

6. GlcNAc-anhMurNAc transport in via proton symport (periplasm)
   N-Acetyl-D-glucosamine(anhydrous)N-Acetylmuramic acid [periplasm] + H+ [periplasm] → N-Acetyl-D-glucosamine(anhydrous)N-Acetylmuramic acid [cytosol] + H+ [cytosol]
   Genes: WP_070970722.1

7. N-Acetyl-D-glucosamine(anhydrous)N-Acetylmuramyl beta -1,4-N-acetylglucosaminidase
   N-Acetyl-D-glucosamine(anhydrous)N-Acetylmuramic acid + H2O → N-Acetyl-D-glucosamine + 1,6-anhydrous-N-Acetylmuramate  (cytosol)
   Genes: WP_070972260.1

8. N-acetylglucosamine kinase, EC 2.7.1.59
   N-Acetyl-D-glucosamine + ATP → N-Acetyl-D-glucosamine 6-phosphate + ADP + H+  (cytosol)
   Genes: WP_070971470.1

9. 1,6-anhydrous-N-Acetylmuramate kinase
   1,6-anhydrous-N-Acetylmuramate + ATP + H2O → N-acetylmuramate 6-phosphate + ADP + H+  (cytosol)

10. L-alanyl-gamma-L-glutamate peptidase, EC 3.4.13.18
   L-alanine-L-glutamate + H2O → L-Alanine + L-Glutamate  (cytosol)
   Genes: WP_070970769.1

11. Murein D,D-endopeptidase (murein3px4p) (periplasm)
   H2O + Two disacharide linked murein units, tripeptide crosslinked tetrapeptide (A2pm->D-ala) (middle of chain) → Two linked disacharide tetrapeptide and tripeptide murein units (uncrosslinked, middle of chain)  (periplasm)
   Genes: WP_070962338.1 or WP_070962516.1

12. Murein lytic transglycosylase (murein4p3p) (periplasm)
   Two linked disacharide tetrapeptide and tripeptide murein units (uncrosslinked, middle of chain) → N-Acetyl-D-glucosamine(anhydrous)N-Acetylmuramyl-tripeptide + N-Acetyl-D-glucosamine(anhydrous)N-Acetylmuramyl-tetrapeptide  (periplasm)
   Genes: WP_070962623.1 or WP_070964654.1 or WP_070967347.1 or WP_070968489.1 or WP_070972242.1 or WP_084659993.1

13. GlcNAc-anhMurNAc tripeptide transport in via proton symport (periplasm)
   N-Acetyl-D-glucosamine(anhydrous)N-Acetylmuramyl-tripeptide [periplasm] + H+ [periplasm] → N-Acetyl-D-glucosamine(anhydrous)N-Acetylmuramyl-tripeptide [cytosol] + H+ [cytosol]
   Genes: WP_070970722.1

14. N-Acetyl-D-glucosamine(anhydrous)N-Acetylmuramyl-tripeptide amidase
   N-Acetyl-D-glucosamine(anhydrous)N-Acetylmuramyl-tripeptide + H2O → L-alanine-D-glutamate-meso-2,6-diaminoheptanedioate + N-Acetyl-D-glucosamine(anhydrous)N-Acetylmuramic acid  (cytosol)
   Genes: WP_070962273.1

15. N-Acetyl-D-glucosamine(anhydrous)N-Acetylmuramyl-tripeptide beta -1,4-N-acetylglucosaminidase
   N-Acetyl-D-glucosamine(anhydrous)N-Acetylmuramyl-tripeptide + H2O → N-Acetyl-D-glucosamine + 1,6-anhydrous-N-Acetylmuramyl-tripeptide  (cytosol)
   Genes: WP_070972260.1

16. Anhydrous-N-Acetylmuramyl-tripeptide amidase
   1,6-anhydrous-N-Acetylmuramyl-tripeptide + H2O → L-alanine-D-glutamate-meso-2,6-diaminoheptanedioate + 1,6-anhydrous-N-Acetylmuramate  (cytosol)
   Genes: WP_070962273.1

17. GlcNAc-anhMurNAc tetrapeptide transport in via proton symport (periplasm)
   N-Acetyl-D-glucosamine(anhydrous)N-Acetylmuramyl-tetrapeptide [periplasm] + H+ [periplasm] → N-Acetyl-D-glucosamine(anhydrous)N-Acetylmuramyl-tetrapeptide [cytosol] + H+ [cytosol]
   Genes: WP_070970722.1

18. N-Acetyl-D-glucosamine(anhydrous)N-Acetylmuramyl-tetrapeptide amidase
   N-Acetyl-D-glucosamine(anhydrous)N-Acetylmuramyl-tetrapeptide + H2O → L-alanine-D-glutamate-meso-2,6-diaminoheptanedioate-D-alanine + N-Acetyl-D-glucosamine(anhydrous)N-Acetylmuramic acid  (cytosol)
   Genes: WP_070962273.1

19. N-Acetyl-D-glucosamine(anhydrous)N-Acetylmuramyl-tetrapeptide beta -1,4-N-acetylglucosaminidase
   N-Acetyl-D-glucosamine(anhydrous)N-Acetylmuramyl-tetrapeptide + H2O → N-Acetyl-D-glucosamine + 1,6-anhydrous-N-Acetylmuramyl-tetrapeptide  (cytosol)
   Genes: WP_070972260.1

20. Anhydrous-N-Acetylmuramyl-tetrapeptide amidase
   1,6-anhydrous-N-Acetylmuramyl-tetrapeptide + H2O → L-alanine-D-glutamate-meso-2,6-diaminoheptanedioate-D-alanine + 1,6-anhydrous-N-Acetylmuramate  (cytosol)
   Genes: WP_070962273.1

21. Murein D,D-endopeptidase (murein5px4p) (periplasm)
   H2O + Two disacharide linked murein units, pentapeptide crosslinked tetrapeptide (A2pm->D-ala) (middle of chain) → Two linked disacharide pentapeptide and tetrapeptide murein units (uncrosslinked, middle of chain)  (periplasm)
   Genes: WP_070962338.1 or WP_070962516.1

22. Murein D,D-endopeptidase (murein4px4px4p) (periplasm)
   H2O + Three disacharide linked murein units (tetrapeptide crosslinked tetrapeptide (A2pm->D-ala) & tetrapeptide corsslinked tetrapeptide (A2pm->D-ala)) (middle of chain) → Three disacharide linked murein units (tetrapeptide crosslinked tetrapeptide (A2pm->D-ala), one uncrosslinked tetrapaptide) (middle of chain)  (periplasm)
   Genes: WP_070962338.1 or WP_070962516.1

23. Murein lytic transglycosylase (murein4px4p4p) (periplasm)
   Three disacharide linked murein units (tetrapeptide crosslinked tetrapeptide (A2pm->D-ala), one uncrosslinked tetrapaptide) (middle of chain) → N-Acetyl-D-glucosamine(anhydrous)N-Acetylmuramyl-tetrapeptide + Two disacharide linked murein units, tetrapeptide corsslinked tetrapeptide (A2pm->D-ala) (middle of chain)  (periplasm)
   Genes: WP_070962623.1 or WP_070964654.1 or WP_070967347.1 or WP_070968489.1 or WP_070972242.1 or WP_084659993.1

24. Murein D,D-endopeptidase (murein4px4p) (periplasm)
   H2O + Two disacharide linked murein units, tetrapeptide corsslinked tetrapeptide (A2pm->D-ala) (middle of chain) → Two linked disacharide tetrapeptide murein units (uncrosslinked, middle of chain)  (periplasm)
   Genes: WP_070962338.1 or WP_070962516.1

25. Murein lytic transglycosylase (murein4p4p) (periplasm)
   Two linked disacharide tetrapeptide murein units (uncrosslinked, middle of chain) → 2 N-Acetyl-D-glucosamine(anhydrous)N-Acetylmuramyl-tetrapeptide  (periplasm)
   Genes: WP_070962623.1 or WP_070964654.1 or WP_070967347.1 or WP_070968489.1 or WP_070972242.1 or WP_084659993.1

26. Murein L,D-endopeptidase (murein5px3p) (periplasm)
   H2O + Two disacharide linked murein units, pentapeptide corsslinked tripeptide (A2pm->A2pm) (middle of chain) → Two linked disacharide pentapeptide and tripeptide murein units (uncrosslinked, middle of chain)  (periplasm)
   Genes: WP_070962241.1 or WP_070963239.1 or WP_070963478.1 or WP_070967174.1 or WP_070968977.1

27. Murein lytic transglycosylase (murein3p3p) (periplasm)
   Two linked disacharide tripeptide murein units (uncrosslinked, middle of chain) → 2 N-Acetyl-D-glucosamine(anhydrous)N-Acetylmuramyl-tripeptide  (periplasm)
   Genes: WP_070962623.1 or WP_070964654.1 or WP_070967347.1 or WP_070968489.1 or WP_070972242.1 or WP_084659993.1

Genes: WP_070962967.1, WP_070962968.1, WP_070962969.1, WP_070962970.1, WP_070966994.1, WP_070971470.1, WP_070962273.1, WP_070972260.1, WP_070970722.1, WP_070970769.1, WP_070962338.1, WP_070962516.1, WP_070962241.1, WP_070963239.1, WP_070963478.1, WP_070967174.1, WP_070968977.1, WP_070962623.1, WP_070964654.1, WP_070967347.1, WP_070968489.1, WP_070972242.1, WP_084659993.1, WP_070963341.1